A KEGG organism pathway
Organism: Spirosoma pollinicola (Prokaryotes > Bacteria > Bacteroidota > Spirosoma)
Genes are placed on KEGG's reference pathway by orthology. The organism may not use every step.

[Reactions]
- Links Ferulate and Feruloyl-CoA. Ferulate + CoA + ATP <=> Feruloyl-CoA + Products of ATP breakdown (R05744, EC 6.2.1.34). Catalysed by trans-feruloyl-CoA synthase: CWM47_14215.
- Benzonitrile => Benzoate. Benzonitrile + 2 H2O <=> Benzoate + Ammonia (R05591, EC 3.5.5.1). Catalysed by nitrilase: CWM47_14150.
- Benzamide => Benzoate. Benzamide + H2O <=> Benzoate + Ammonia (R05590, EC 3.5.1.4). Catalysed by amidase: CWM47_04915, CWM47_14975, CWM47_18955, CWM47_22400.

This pathway is Aminobenzoate degradation - Spirosoma pollinicola.
KEGG pathway spir00627
Class: Metabolism > Xenobiotics biodegradation and metabolism
